Vitamin digestion and absorption - Pangasianodon hypophthalmus (striped catfish)
KEGG pathway phyp04977
Organism: Pangasianodon hypophthalmus (striped catfish) (Eukaryotes > Animals > Fishes > Siluriformes)
Projected from a reference pathway through KEGG orthologs, so not all of it need apply to this organism.
Class: Organismal Systems > Digestive system

## Interactions and regulation (reference wiring, genes placed by orthology)
- Key: -> activation, -| inhibition, => induced expression, =| repressed expression, --- binding, -+- dissociation, ..> indirect effect, -/- lost interaction, ... state change.
- cubn/113547724 [CUBN] --- amn
- Cyanocobalamin/Methylcobalamin/Cobamide coenzyme --- cubn/113547724 [CUBN]
- Cyanocobalamin/Methylcobalamin/Cobamide coenzyme --- mmachc
- tcn2 --- Cyanocobalamin/Methylcobalamin/Cobamide coenzyme

## Genes
- 113524574: lecithin retinol acyltransferase-like [K00678; EC 2.3.1.135]
- lratb.2 (113524578): lecithin retinol acyltransferase-like [K00678; EC 2.3.1.135]
- btd (113536296): biotinidase [K01435; EC 3.5.1.12]
- abcc1 (113527896): multidrug resistance-associated protein 1 [K05665; EC 7.6.2.3]
- 113528556: multidrug resistance-associated protein 1-like [K05665; EC 7.6.2.3]
- abcc6a (113538323): multidrug resistance-associated protein 1-like [K05665; EC 7.6.2.3]
- abcd4 (113533814): ATP-binding cassette sub-family D member 4 [K05678; EC 7.6.2.8]
- 113542980: apolipoprotein A-I-2-like [K08757]
- apoa4b.1 (113545414): apolipoprotein A-IV-like [K08760]
- 113545416: apolipoprotein A-I-like [K08760]
- scarb1 (113544803): scavenger receptor class B member 1 isoform X1 [K13885]
- 113537762: pancreatic triacylglycerol lipase-like [K14073; EC 3.1.1.3]
- slc5a6b (113538550): sodium-dependent multivitamin transporter-like [K14386]
- slc5a6a (113547057): sodium-dependent multivitamin transporter [K14386]
- apoba (113538679): apolipoprotein B-100 isoform X1 [K14462]
- slc19a1 (113538493): folate transporter 1 [K14609]
- slc19a3a (113524396): thiamine transporter 1-like [K14610]
- slc19a2 (113538420): thiamine transporter 1-like [K14610]
- slc23a4 (113534585): solute carrier family 23 member 1-like [K14611]
- slc23a1 (113541553): solute carrier family 23 member 1 [K14611]
- si:dkey-106n21.1 (113546662): solute carrier family 23 member 2-like [K14611]
- zgc:174356 (113538590): proton-coupled folate transporter-like [K14613]
- slc46a1 (113539050): proton-coupled folate transporter isoform X1 [K14613]
- cubn (113533904): cubilin [K14616]
- 113547724: cubilin [K14616]
- lmbrd1 (113544311): probable lysosomal cobalamin transporter [K14617]
- mmachc (113546876): methylmalonic aciduria and homocystinuria type C protein isoform X1 [K14618; EC 1.16.1.6, 2.5.1.151]
- tcn2 (113536895): transcobalamin-2 [K14619]
- slc52a3-2b (113526821): solute carrier family 52, riboflavin transporter, member 3-B-like [K14620]
- slc52a3-2a (113535935): riboflavin transporter 2-like [K14620]
- slc52a3-1 (113536469): solute carrier family 52, riboflavin transporter, member 3 [K14620]
- plb1 (113525192): phospholipase B1, membrane-associated-like [K14621; EC 3.1.1.4, 3.1.1.5]
- 113545116: phospholipase B1, membrane-associated-like [K14621; EC 3.1.1.4, 3.1.1.5]
- plb1 (113545259): phospholipase B1, membrane-associated [K14621; EC 3.1.1.4, 3.1.1.5]
- si:dkey-177p2.18 (113547666): phospholipase B1, membrane-associated-like [K14621; EC 3.1.1.4, 3.1.1.5]
- amn (113528526): protein amnionless [K18259]
